A KEGG organism pathway
Organism: Musicola paradisiaca (Prokaryotes > Bacteria > Enterobacteria > Musicola)
Derived from the reference map by orthology, which does not show that the pathway is active here.

Reactions
* 5-Oxopentanoate <=> Glutarate. 5-Oxopentanoate + NAD+ + H2O <=> Glutarate + NADH + H+ (R02401, EC 1.2.1.20). Catalysed by succinate-semialdehyde dehydrogenase / glutarate-semialdehyde dehydrogenase: Dd703_1223, Dd703_1785.
* Crotonoyl-CoA => (S)-3-Hydroxybutanoyl-CoA. (S)-3-Hydroxybutanoyl-CoA <=> Crotonoyl-CoA + H2O (R03026, EC 4.2.1.17). Catalysed by 3-hydroxyacyl-CoA dehydrogenase / enoyl-CoA hydratase / 3-hydroxybutyryl-CoA epimerase: Dd703_2597; 3-hydroxyacyl-CoA dehydrogenase / enoyl-CoA hydratase / 3-hydroxybutyryl-CoA epimerase / enoyl-CoA isomerase: Dd703_3747.
* (S)-3-Hydroxybutanoyl-CoA <=> Acetoacetyl-CoA. (S)-3-Hydroxybutanoyl-CoA + NAD+ <=> Acetoacetyl-CoA + NADH + H+ (R01975, EC 1.1.1.35). Catalysed by 3-hydroxyacyl-CoA dehydrogenase / enoyl-CoA hydratase / 3-hydroxybutyryl-CoA epimerase: Dd703_2597; 3-hydroxyacyl-CoA dehydrogenase / enoyl-CoA hydratase / 3-hydroxybutyryl-CoA epimerase / enoyl-CoA isomerase: Dd703_3747.
* Acetoacetyl-CoA => Acetyl-CoA. 2 Acetyl-CoA <=> CoA + Acetoacetyl-CoA (R00238, EC 2.3.1.9). Catalysed by acetyl-CoA C-acetyltransferase: Dd703_1373, Dd703_1378.
* L-Lysine <=> D-Lysine (R00460, EC 5.1.1.10). Catalysed by amino-acid racemase: Dd703_1082.
* (R)-2-Hydroxyglutarate <=> 2-Oxoglutarate (R13036, EC 1.1.-.-). Catalysed by (R)-2-hydroxyglutarate dehydrogenase: Dd703_1659.
* [Dihydrolipoyllysine-residue succinyltransferase] S-glutaryldihydrolipoyllysine => Glutaryl-CoA. Glutaryl-CoA + Enzyme N6-(dihydrolipoyl)lysine <=> CoA + [Dihydrolipoyllysine-residue succinyltransferase] S-glutaryldihydrolipoyllysine (R02571, EC 2.3.1.61). Catalysed by 2-oxoglutarate dehydrogenase E2 component (dihydrolipoamide succinyltransferase): Dd703_1145.
* Enzyme N6-(dihydrolipoyl)lysine => Enzyme N6-(lipoyl)lysine. Enzyme N6-(dihydrolipoyl)lysine + NAD+ <=> Enzyme N6-(lipoyl)lysine + NADH + H+ (R07618, EC 1.8.1.4). Catalysed by dihydrolipoyl dehydrogenase: Dd703_0676.
* Cadaverine => 5-Aminopentanal. Cadaverine + 2-Oxoglutarate <=> 5-Aminopentanal + L-Glutamate (R12214, EC 2.6.1.82). Catalysed by putrescine aminotransferase: Dd703_1304, Dd703_3241.
* 5-Aminopentanal => 5-Aminopentanoate. 5-Aminopentanal + NAD+ + H2O <=> 5-Aminopentanoate + NADH + H+ (R12215, EC 1.2.1.19). Catalysed by aminobutyraldehyde dehydrogenase: Dd703_1303.
* (S)-5-Amino-3-oxohexanoic acid => Acetoacetate + L-3-Aminobutyryl-CoA. (S)-5-Amino-3-oxohexanoic acid + Acetyl-CoA <=> L-3-Aminobutyryl-CoA + Acetoacetate (R10564, EC 2.3.1.247). Catalysed by 3-keto-5-aminohexanoate cleavage enzyme: Dd703_1372.
* D-Lysine <=> 6-Amino-2-oxohexanoate. D-Lysine + 2-Oxo acid <=> 6-Amino-2-oxohexanoate + D-Amino acid (R02851, EC 2.6.1.21). Catalysed by D-alanine transaminase: Dd703_1218, Dd703_1465.

Other genes on the map
* Dd703_1374: 3-oxoacid CoA-transferase,

This pathway is Lysine degradation - Musicola paradisiaca.
KEGG pathway dda00310
Class: Metabolism > Amino acid metabolism
